C5-Branched dibasic acid metabolism - Sphingomicrobium maritimum
KEGG pathway smat00660
Organism: Sphingomicrobium maritimum (Prokaryotes > Bacteria > Alphaproteobacteria > Sphingomicrobium)
Derived from the reference map by orthology, which does not show that the pathway is active here.
Only part of this genome's gene assignments is listed here.
Class: Metabolism > Carbohydrate metabolism

[Reactions]
Itaconate <=> Itaconyl-CoA. ATP + Itaconate + CoA <=> ADP + Orthophosphate + Itaconyl-CoA (R02404, EC 6.2.1.5). Catalysed by succinyl-CoA synthetase alpha subunit: sucD (WJT74_08305); succinyl-CoA synthetase beta subunit: sucC (WJT74_09995).
